AGORA2 Synergistes sp 3 1 syn1: Phenylalanine metabolism
Organism: Synergistes sp 3 1 syn1
6 reactions and 8 genes.

- 3-Dehydroquinate => 3-Dehydroshikimate + H2O in the cytosol. 3-dehydroquinate dehydratase, irreversible (EC 4.2.1.10), encoded by HMPREF1006_RS03565. MetaNetX MNXR55233.
- 3-Dehydroshikimate + H+ + NADPH <=> NADP+ + Shikimate in the cytosol. shikimate dehydrogenase (EC 1.1.1.25), encoded by HMPREF1006_RS03630 or HMPREF1006_RS03610 or HMPREF1006_RS03710. MetaNetX MNXR55917.
- 2-Oxoglutarate + L-phenylalanine <=> L-glutamate + keto-phenylpyruvate in the cytosol. Phenylalanine Transaminase (EC 2.6.1.1, 2.6.1.42, 2.6.1.5, 2.6.1.57, 2.6.1.58, 2.6.1.9), encoded by HMPREF1006_RS03280 and unknown gene. Rhea 25155; KEGG R00694; MetaNetX MNXR102631.
- H+ + Prephenate => CO2 + H2O + keto-phenylpyruvate in the cytosol. prephenate dehydratase (EC 4.2.1.51), encoded by HMPREF1006_RS08315. MetaNetX MNXR4404.
- Phosphoenolpyruvate + Shikimate 5-phosphate <=> 5-O-(1-Carboxyvinyl)-3-phosphoshikimate + phosphate in the cytosol. 3-phosphoshikimate 1-carboxyvinyltransferase (EC 2.5.1.19), encoded by HMPREF1006_RS08330. MetaNetX MNXR4464.
- 5-O-(1-Carboxyvinyl)-3-phosphoshikimate => chorismate + phosphate in the cytosol. chorismate synthase (EC 4.2.3.5), encoded by HMPREF1006_RS08325. MetaNetX MNXR1160.

Genes: HMPREF1006_RS08325, HMPREF1006_RS03565, HMPREF1006_RS03280, HMPREF1006_RS08315, HMPREF1006_RS08330, HMPREF1006_RS03630, HMPREF1006_RS03610, HMPREF1006_RS03710